Organism: Aureimonas jatrophae. Proteins placed by automatic annotation (unreviewed entries).

Sub-pathway: biuret from cyanurate
Step 1 of 1: cyanuric acid amidohydrolase (EC 3.5.2.15). Genes: SAMN05192530_101797 (A0A1H0DIM2)
  cyanurate + H2O = 1-carboxybiuret + H(+) [RHEA:70363]

Pathway: atrazine degradation (xenobiotic degradation) in Aureimonas jatrophae.
